Path2Models BMID000000141642: Terpenoid backbone biosynthesis
Organism: Naegleria gruberi strain NEG-M
15 reactions and 15 genes.
The model assigns no subsystems; reactions are grouped by the KEGG pathway of their KEGG reaction, so a group may be only a fragment of its pathway. Arrows are two-way because the pipeline did not curate directions.

1. acetyl-CoA:acetoacetyl-CoA C-acetyltransferase (thioester-hydrolysing, carboxymethyl-forming) (MNXR2982_i), EC 2.3.3.10, 4.1.3.5
   H(+) + CoA + (3S)-3-hydroxy-3-methylglutaryl-CoA(5-) ⇌ acetoacetyl-CoA(4-) + H2O + acetyl-CoA(4-)  (intracellular)
   Genes: NAEGRDRAFT_77778

2. (R)-Mevalonate:NADP+ oxidoreductase (CoA acylating) (MNXR2981_i), EC 1.1.1.34
   2 H(+) + (3S)-3-hydroxy-3-methylglutaryl-CoA(5-) + 2 NADPH ⇌ CoA + (R)-mevalonate + 2 NADP(+)  (intracellular)
   Genes: NAEGRDRAFT_81695

3. ATP:(R)-mevalonate 5-phosphotransferase (MNXR3507_i), EC 2.7.1.36
   H(+) + (R)-5-phosphonatomevalonate(3-) + ADP ⇌ ATP + (R)-mevalonate  (intracellular)
   Genes: NAEGRDRAFT_76883

4. (R)-Mevalonate:NAD+ oxidoreductase (CoA-acetylating) (MNXR14942_i), EC 1.1.1.88
   2 H(+) + 2 NADH(2-) + (3S)-3-hydroxy-3-methylglutaryl-CoA(5-) ⇌ CoA + (R)-mevalonate + 2 NAD(+)  (intracellular)
   Genes: NAEGRDRAFT_81695

5. Isopentenyl-diphosphate delta3-delta2-isomerase (MNXR55657_i), EC 5.3.3.2
   Dimethylallyl diphosphate ⇌ Isopentenyl diphosphate  (intracellular)
   Genes: NAEGRDRAFT_83092

6. ATP:(R)-5-diphosphomevalonate carboxy-lyase (adding ATP; isopentenyl-diphosphate-forming) (MNXR55296_i), EC 4.1.1.33
   H(+) + CO(2) + ADP + Isopentenyl diphosphate + phosphate ⇌ ATP + (R)-Mevalonate-5-diphosphate  (intracellular)
   Genes: NAEGRDRAFT_59992

7. ATP:(R)-5-phosphomevalonate phosphotransferase (MNXR55839_i), EC 2.7.4.2
   (R)-Mevalonate-5-diphosphate + ADP ⇌ H(+) + ATP + (R)-5-phosphonatomevalonate(3-)  (intracellular)
   Genes: NAEGRDRAFT_33978

8. GPPSYN-RXN (MNXR55238_i), EC 2.5.1.1, 2.5.1.10, 2.5.1.29
   Dimethylallyl diphosphate + Isopentenyl diphosphate ⇌ Geranyl diphosphate + diphosphate(3-)  (intracellular)
   Genes: NAEGRDRAFT_29652 or NAEGRDRAFT_73969

9. Geranyl-diphosphate:isopentenyl-diphosphate geranyltrans-transferase (MNXR55607_i), EC 2.5.1.1, 2.5.1.10, 2.5.1.29
   Geranyl diphosphate + Isopentenyl diphosphate ⇌ diphosphate(3-) + Farnesyl diphosphate  (intracellular)
   Genes: NAEGRDRAFT_29652 or NAEGRDRAFT_73969

10. trans,trans-Farnesyl-diphosphate:isopentenyl-diphosphate farnesyltranstransferase (MNXR55435_i), EC 2.5.1.29
   Farnesyl diphosphate + Isopentenyl diphosphate ⇌ diphosphate(3-) + Geranylgeranyl diphosphate  (intracellular)
   Genes: NAEGRDRAFT_73969

11. (2E,6E)-farnesyl-diphosphate:isopentenyl-diphosphate cistransferase (adding 10-55 isopentenyl units) (MNXR59880_i), EC 2.5.1.87
   Farnesyl diphosphate + Isopentenyl diphosphate ⇌ diphosphate(3-) + Dehydrodolichol diphosphate  (intracellular)
   Genes: NAEGRDRAFT_3430

12. farnesyl-diphosphate:protein-cysteine farnesyltransferase (MNXR61242_i), EC 2.5.1.58
   Farnesyl diphosphate + Protein-cysteine ⇌ diphosphate(3-) + S-Farnesyl protein  (intracellular)
   Genes: NAEGRDRAFT_2982 or NAEGRDRAFT_35542

13. CAAX protease (MNXR61243_i), EC 3.4.22.-, 3.4.24.84
   H2O + S-Farnesyl protein ⇌ a peptide + Protein C-terminal S-farnesyl-L-cysteine  (intracellular)
   Genes: NAEGRDRAFT_74579 or NAEGRDRAFT_73593

14. S-Adenosyl-L-methionine:protein-C-terminal-S-farnesyl-L-cysteine O-methyltransferase (MNXR36048_i), EC 2.1.1.100
   S-adenosyl-L-homocysteine + Protein C-terminal S-farnesyl-L-cysteine methyl ester ⇌ S-adenosyl-L-methionine + Protein C-terminal S-farnesyl-L-cysteine  (intracellular)
   Genes: NAEGRDRAFT_38043

15. S-(2E,6E)-farnesyl-L-cysteine oxidase (MNXR9266_i), EC 1.8.3.5, 1.8.3.6
   H2O + dioxygen + S-(2E,6E)-farnesyl-L-cysteine ⇌ (2E,6E)-farnesal + hydrogen peroxide + L-cysteine zwitterion  (intracellular)
   Genes: NAEGRDRAFT_62621